Hydrogen sulfide biosynthesis in Marchantia polymorpha

Class: Sulfur metabolism. Proteins placed by automatic annotation (unreviewed entries).

Sub-pathway: sulfite from sulfate
Step 2 of 3: adenylyl-sulfate kinase (EC 2.7.1.25). Genes: MARPO_0151s0024 (A0A2R6W531), MARPO_0001s0168 (A0A2R6XVI9)
  adenosine 5'-phosphosulfate + ATP = 3'-phosphoadenylyl sulfate + ADP + H(+) [RHEA:24152]
